S-adenosylmethioninamine biosynthesis in Kosakonia quasisacchari

Class: Amine and polyamine biosynthesis. Proteins placed by automatic annotation (unreviewed entries).

Sub-pathway: S-adenosylmethioninamine from S-adenosyl-L-methionine
Step 1 of 1: adenosylmethionine decarboxylase (EC 4.1.1.50). Genes: speD (E0L21_07090, A0A4R0HS77)
  S-adenosyl-L-methionine + H(+) = S-adenosyl 3-(methylsulfanyl)propylamine + CO2 [RHEA:15981]
